# Virion - Hepatitis viruses - Cotesia typhae
KEGG pathway ctyp03272
Organism: Cotesia typhae (Eukaryotes > Animals > Insects > Hymenoptera)
The steps and any description are KEGG's general ones. This genome's genes are matched to them by orthology.
Only part of this genome's gene assignments is listed here.
Class: Genetic Information Processing > Information processing in viruses

[Genes]
- 141526926: venom dipeptidyl peptidase 4 isoform X1 [K01278; EC 3.4.14.5]
- Egfr (141536838): (RefSeq) epidermal growth factor receptor isoform X1 [K04361; EC 2.7.10.1]
- 141524066: CD63 antigen isoform X1 [K06497]
- 141525352: CD9 antigen [K06508]
- 141536633: lysosome-associated membrane glycoprotein 1-like [K06528]
- Tsg101 (141534522): (RefSeq) tumor susceptibility gene 101 isoform X1 [K12183]
- Shrb (141526657): (RefSeq) charged multivesicular body protein shrub [K12194]
- Vps4 (141528727): (RefSeq) vacuolar protein sorting 4 [K12196]
- Chmp1 (141533512): (RefSeq) charged multivesicular body protein 1 [K12197]
- Alix (141530081): (RefSeq) programmed cell death 6-interacting protein-like protein AliX [K12200]
- 141537520: charged multivesicular body protein 7 [K15053]
- Ist1 (141533476): vacuolar protein sorting-associated protein IST1 [K19476]
